# Biotin metabolism - Achromobacter insolitus
KEGG pathway ais00780
Organism: Achromobacter insolitus (Prokaryotes > Bacteria > Betaproteobacteria > Achromobacter)
The steps and any description are KEGG's general ones. This genome's genes are matched to them by orthology.
Class: Metabolism > Metabolism of cofactors and vitamins

[Pimeloyl-ACP biosynthesis, BioC-BioH pathway, malonyl-ACP => pimeloyl-ACP (module M00572, complete in this genome)]
1. Malonyl-[acyl-carrier protein] => Malonyl-[acp] methyl ester. S-Adenosyl-L-methionine + Malonyl-[acyl-carrier protein] <=> S-Adenosyl-L-homocysteine + Malonyl-[acp] methyl ester (R09543, EC 2.1.1.197). Catalysed by malonyl-CoA O-methyltransferase: BUW96_23745.
2. Malonyl-[acp] methyl ester => 3-Ketoglutaryl-[acp] methyl ester. Malonyl-[acp] methyl ester + Malonyl-[acyl-carrier protein] <=> 3-Ketoglutaryl-[acp] methyl ester + CO2 + Acyl-carrier protein (R10115, EC 2.3.1.179). Catalysed by 3-oxoacyl-[acyl-carrier-protein] synthase II: BUW96_18660.
3. 3-Ketoglutaryl-[acp] methyl ester => 3-Hydroxyglutaryl-[acp] methyl ester. 3-Ketoglutaryl-[acp] methyl ester + NADPH + H+ <=> 3-Hydroxyglutaryl-[acp] methyl ester + NADP+ (R10116, EC 1.1.1.100). Catalysed by 3-oxoacyl-[acyl-carrier protein] reductase: BUW96_02725, BUW96_03145, BUW96_06650, BUW96_17890, BUW96_28255, BUW96_28340, BUW96_28420, BUW96_15900, BUW96_16045, BUW96_16100, fabG (BUW96_18670), BUW96_13335, BUW96_23380, BUW96_21570, BUW96_08650, BUW96_10140, BUW96_23180, BUW96_15295, BUW96_21430.
4. 3-Hydroxyglutaryl-[acp] methyl ester => Enoylglutaryl-[acp] methyl ester. 3-Hydroxyglutaryl-[acp] methyl ester <=> Enoylglutaryl-[acp] methyl ester + H2O (R10117, EC 4.2.1.59). Catalysed by 3-hydroxyacyl-[acyl-carrier-protein] dehydratase: BUW96_04130.
5. Enoylglutaryl-[acp] methyl ester => Glutaryl-[acp] methyl ester. Enoylglutaryl-[acp] methyl ester + NADPH + H+ <=> Glutaryl-[acp] methyl ester + NADP+ (R10118, EC 1.3.1.10). Catalysed by enoyl-[acyl-carrier protein] reductase I: BUW96_22140, BUW96_14350.
6. Glutaryl-[acp] methyl ester => 3-Ketopimeloyl-[acp] methyl ester. Glutaryl-[acp] methyl ester + Malonyl-[acyl-carrier protein] <=> 3-Ketopimeloyl-[acp] methyl ester + CO2 + Acyl-carrier protein (R10119, EC 2.3.1.179). Catalysed by 3-oxoacyl-[acyl-carrier-protein] synthase II: BUW96_18660.
7. 3-Ketopimeloyl-[acp] methyl ester => 3-Hydroxypimeloyl-[acp] methyl ester. 3-Ketopimeloyl-[acp] methyl ester + NADPH + H+ <=> 3-Hydroxypimeloyl-[acp] methyl ester + NADP+ (R10120, EC 1.1.1.100). Catalysed by 3-oxoacyl-[acyl-carrier protein] reductase: BUW96_02725, BUW96_03145, BUW96_06650, BUW96_17890, BUW96_28255, BUW96_28340, BUW96_28420, BUW96_15900, BUW96_16045, BUW96_16100, fabG, BUW96_13335, BUW96_23380, BUW96_21570, BUW96_08650, BUW96_10140, BUW96_23180, BUW96_15295, BUW96_21430.
8. 3-Hydroxypimeloyl-[acp] methyl ester => Enoylpimeloyl-[acp] methyl ester. 3-Hydroxypimeloyl-[acp] methyl ester <=> Enoylpimeloyl-[acp] methyl ester + H2O (R10121, EC 4.2.1.59). Catalysed by 3-hydroxyacyl-[acyl-carrier-protein] dehydratase: BUW96_04130.
9. Enoylpimeloyl-[acp] methyl ester => Pimeloyl-[acyl-carrier protein] methyl ester. Enoylpimeloyl-[acp] methyl ester + NADPH + H+ <=> Pimeloyl-[acyl-carrier protein] methyl ester + NADP+ (R10122, EC 1.3.1.10). Catalysed by enoyl-[acyl-carrier protein] reductase I: BUW96_22140, BUW96_14350.
10. Pimeloyl-[acyl-carrier protein] methyl ester => Pimeloyl-[acyl-carrier protein]. Pimeloyl-[acyl-carrier protein] methyl ester + H2O <=> Pimeloyl-[acyl-carrier protein] + Methanol (R09725, EC 3.1.1.85). Catalysed by pimeloyl-[acyl-carrier protein] methyl ester esterase: BUW96_11015.

[Biotin biosynthesis, pimeloyl-ACP/CoA => biotin (module M00123, complete in this genome)]
1. Pimeloyl-[acyl-carrier protein] => 8-Amino-7-oxononanoate. Pimeloyl-[acyl-carrier protein] + L-Alanine <=> 8-Amino-7-oxononanoate + Acyl-carrier protein + CO2 (R10124, EC 2.3.1.47). Catalysed by 8-amino-7-oxononanoate synthase: BUW96_11010, BUW96_06525.
2. New starting compound: Pimeloyl-CoA => 8-Amino-7-oxononanoate. Pimeloyl-CoA + L-Alanine <=> 8-Amino-7-oxononanoate + CoA + CO2 (R03210, EC 2.3.1.47). Catalysed by 8-amino-7-oxononanoate synthase: BUW96_11010, BUW96_06525.
3. 8-Amino-7-oxononanoate => 7,8-Diaminononanoate. S-Adenosyl-L-methionine + 8-Amino-7-oxononanoate <=> S-Adenosyl-4-methylthio-2-oxobutanoate + 7,8-Diaminononanoate (R03231, EC 2.6.1.62). Catalysed by adenosylmethionine---8-amino-7-oxononanoate aminotransferase: BUW96_11005.
4. 7,8-Diaminononanoate => Dethiobiotin. ATP + 7,8-Diaminononanoate + CO2 <=> ADP + Orthophosphate + Dethiobiotin (R03182, EC 6.3.3.3). Catalysed by dethiobiotin synthetase: BUW96_11020.
5. Dethiobiotin => Biotin. Dethiobiotin + Sulfur donor + 2 S-Adenosyl-L-methionine + 2 e- + 2 H+ <=> Biotin + 2 L-Methionine + 2 5'-Deoxyadenosine (R01078, EC 2.8.1.6). Catalysed by biotin synthase: BUW96_14615.

[Further reactions]
* 8-Amino-7-(carboxyamino)nonanoate => Dethiobiotin. 8-Amino-7-(carboxyamino)nonanoate + ATP <=> Dethiobiotin + ADP + Orthophosphate (R12934, EC 6.3.3.3). Catalysed by dethiobiotin synthetase: BUW96_11020.
* Biotin => Biotinyl-5'-AMP. ATP + Biotin <=> Diphosphate + Biotinyl-5'-AMP (R01074, EC 6.3.4.15). Catalysed by BirA family transcriptional regulator, biotin operon repressor / biotin---[acetyl-CoA-carboxylase] ligase: BUW96_24660.
* Biotinyl-5'-AMP => Holo-[carboxylase]. Biotinyl-5'-AMP + Apo-[carboxylase] <=> AMP + Holo-[carboxylase] (R05145, EC 6.3.4.15). Catalysed by BirA family transcriptional regulator, biotin operon repressor / biotin---[acetyl-CoA-carboxylase] ligase: BUW96_24660.
* Biotin sulfoxide => Biotin. Biotin sulfoxide + NADPH + H+ <=> Biotin + NADP+ + H2O (R10127, EC 1.-.-.-). Catalysed by biotin/methionine sulfoxide reductase: BUW96_16035.

[Modules complete in this genome]
* Biotin biosynthesis, pimeloyl-ACP/CoA => biotin (M00123)
* Pimeloyl-ACP biosynthesis, BioC-BioH pathway, malonyl-ACP => pimeloyl-ACP (M00572)
